Myo-inositol degradation into D-glucuronate in Chunga burmeisteri

Class: Polyol metabolism. Proteins placed by automatic annotation (unreviewed entries).

Sub-pathway: D-glucuronate from myo-inositol
Step 1 of 1: inositol oxygenase (EC 1.13.99.1). Genes: Miox (CHUBUR_R13224, A0A7K5GX90)
  myo-inositol + O2 = D-glucuronate + H2O + H(+) [RHEA:23696]
